MapMan bin: Vesicle trafficking > post-Golgi trafficking > target membrane fusion > membrane fusion complexes > Qa-type SNARE components > SYP2-group component
Species: Carica papaya
Database: MapMan bin assignment (PLAZA 5.0)
Identifier: 22.3.5.1.1.2
Parent bin: Vesicle trafficking > post-Golgi trafficking > target membrane fusion > membrane fusion complexes > Qa-type SNARE components

Genes assigned to this bin (3):
- Cpa.g.sc43.93
- Cpa.g.c44202
- Cpa.g.c45467
